Pathway: Maturity onset diabetes of the young - Cavia porcellus (domestic guinea pig)
KEGG pathway cpoc04950
Organism: Cavia porcellus (domestic guinea pig) (Eukaryotes > Animals > Mammals > Rodents)
Derived from the reference map by orthology, which does not show that the pathway is active here.
Class: Human Diseases > Endocrine and metabolic disease

About 2-5% of type II diabetic patients suffer from a monogenic disease with autosomal dominant inheritance. This monogenic form of type II diabetes is called maturity onset diabetes of the young (MODY). We now know that MODY is caused by heterozygous mutations in at least five genes encoding transcription factors: HNF4alpha (MODY1), HNF1alpha (MODY3), PDX1 (MODY4), HNF1beta (MODY5) and NEUROD1 (MODY6). MODY2, which is so far the only subtype not related to a transcription factor, is caused by mutations in the glucokinase gene. Mutations of MODY transcription factor genes lead to abnormal expression of genes involved in pancreatic islet development and metabolism.

## Interactions and regulation (reference wiring, genes placed by orthology)
* Key: -> activation, -| inhibition, => induced expression, =| repressed expression, --- binding, -+- dissociation, ..> indirect effect, -/- lost interaction, ... state change.
* Hhex ..> Pdx1
* Pdx1 => Nr5a2
* Mnx1 ..> Pdx1
* Onecut1 => Pdx1
* Onecut1 => Hnf1b; Neurog3
* Neurog3 => Nkx2-2; Pax6; Pax4; Neurod1
* Nkx2-2 ..> Nkx6-1
* Hes1 -| Neurog3
* Foxa2 => Pdx1
* Pdx1 => Nkx6-1; Hnf4a
* Hnf4a => Pklr; Slc2a2
* Mafa => Pdx1; Ins
* Pax6 => Pdx1; Iapp; Gck; Ins
* Hnf1a => Hnf4a; Hnf4g; Foxa3
* Nkx2-2 => Ins; Gck; Iapp
* Neurod1 => Ins; Gck; Iapp

## Genes
* Ins (100379579): insulin precursor [K04526]
* Hes1 (100734567): transcription factor HES-1 [K06054]
* Hnf4a (100713275): hepatocyte nuclear factor 4-alpha isoform X1 [K07292]
* Slc2a2 (100733937): solute carrier family 2, facilitated glucose transporter member 2 [K07593]
* Pdx1 (100731776): LOW QUALITY PROTEIN: pancreas/duodenum homeobox protein 1 [K07594]
* Mafa (100733756): LOW QUALITY PROTEIN: transcription factor MafA [K07595]
* Hhex (100724337): hematopoietically-expressed homeobox protein HHEX [K08024]
* Mnx1 (100723175): LOW QUALITY PROTEIN: motor neuron and pancreas homeobox protein 1 [K08025]
* Onecut1 (100723740): hepatocyte nuclear factor 6 [K08026]
* Nr5a2 (100730011): nuclear receptor subfamily 5 group A member 2 isoform X1 [K08027]
* Neurog3 (100733431): neurogenin-3 [K08028]
* Nkx2-2 (100728271): homeobox protein Nkx-2.2 [K08029]
* Nkx6-1 (100719598): homeobox protein Nkx-6.1 [K08030]
* Pax6 (100727368): paired box protein Pax-6 isoform X1 [K08031]
* Pax4 (100715909): paired box protein Pax-4 [K08032]
* Neurod1 (100717228): neurogenic differentiation factor 1 [K08033]
* Hnf1b (100734532): hepatocyte nuclear factor 1-beta isoform X1 [K08034]
* Foxa2 (100726323): hepatocyte nuclear factor 3-beta isoform X1 [K08035]
* Hnf1a (100714798): hepatocyte nuclear factor 1-alpha [K08036]
* Hnf4g (100735524): hepatocyte nuclear factor 4-gamma [K08037]
* Foxa3 (100714366): hepatocyte nuclear factor 3-gamma isoform X1 [K08038]
* Iapp (100135550): islet amyloid polypeptide [K08039]
* Bhlha15 (100725119): class A basic helix-loop-helix protein 15 [K08040]
* Pklr (100716756): pyruvate kinase PKLR isoform X2 [K12406; EC 2.7.1.40]
* Gck (100717630): glucokinase [K12407; EC 2.7.1.2]
* Rfx6 (100724529): DNA-binding protein RFX6 [K19521]
